One subsystem of EMBL GEMs Holophaga foetida DSM 6591, a genome-scale metabolic model of Holophaga foetida DSM 6591: 23 reactions and 3 genes.
The model file names no subsystems; reactions are grouped by the subsystem or pathway that their identifiers have in BiGG, VMH, KEGG or MetaCyc, so a group may be only a fragment of its pathway.

reaction | equation | compartment | EC | gene rule | PMID
3,4DHBZt2 | 3,4-Dihydroxybenzoate [extracellular space] <=> 3,4-Dihydroxybenzoate [periplasm] | several | - | - | -
3-methylbutanoic acid transport via diffusion (extracellular to periplasm) | 3-Methylbutanoic acid [extracellular space] <=> 3-Methylbutanoic acid [periplasm] | several | - | WP_084053453.1 or WP_084053614.1 | -
3OXOADPt LPAREN ex RPAREN | 3-Oxoadipate [extracellular space] <=> 3-Oxoadipate [periplasm] | several | - | - | -
4-hydroxybenzaldehyde transport via diffusion (extracellular to periplasm) | 4-Hydroxybenzaldehyde [extracellular space] <=> 4-Hydroxybenzaldehyde [periplasm] | several | - | WP_084053453.1 or WP_084053614.1 | -
4-Hydroxybenzoate transport (extracellular) | 4-Hydroxybenzoate [extracellular space] <=> 4-Hydroxybenzoate [periplasm] | several | - | WP_084053453.1 or WP_084053614.1 | -
Arsenate transporter (extracellular to periplasm) | Arsenate [extracellular space] <=> Arsenate [periplasm] | several | - | WP_084053453.1 or WP_084053614.1 | -
Butanol transport via diffusion (extracellular to periplasm) | Butanol [extracellular space] <=> Butanol [periplasm] | several | - | WP_084053453.1 or WP_084053614.1 | -
Benzyl alcohol transport via diffusion (extraorganism to periplasm) | Benzyl alcohol [periplasm] <=> Benzyl alcohol [extracellular space] | several | - | WP_084053453.1 or WP_084053614.1 | -
Benzoate transport via diffusion (extracellular to periplasm) | Benzoate [extracellular space] <=> Benzoate [periplasm] | several | - | WP_084053453.1 or WP_084053614.1 | -
Cromate transport via diffusion (extracellular to periplasm) | Chromate [extracellular space] <=> Chromate [periplasm] | several | - | WP_084053453.1 or WP_084053614.1 | -
Fatty acid (dodecanoate) transport via facilitated irreversible diffusion (extracellular to periplasm) | Dodecanoate (n-C12:0) [extracellular space] => Dodecanoate (n-C12:0) [periplasm] | several | - | WP_084053801.1 | -
Guanine transport via diffusion (extracellular to periplasm) | Guanine [extracellular space] <=> Guanine [periplasm] | several | - | WP_084053453.1 or WP_084053614.1 | -
Hexadecanoate transport via facilitated irreversible diffusion (extracellular to periplasm) | Hexadecanoate (n-C16:0) [extracellular space] => Hexadecanoate (n-C16:0) [periplasm] | several | - | WP_084053801.1 | -
Hexadecenoate transport via facilitated irreversible diffusion (extracellular to periplasm) | Hexadecenoate (n-C16:1) [extracellular space] => Hexadecenoate (n-C16:1) [periplasm] | several | - | WP_084053801.1 | -
4-hydroxyphenylacetate transport via diffusion (extracellular to periplasm) | 4-Hydroxyphenylacetate [extracellular space] <=> 4-Hydroxyphenylacetate [periplasm] | several | - | - | -
Isobutyrate transport via diffusion (extracellular to periplasm) | Isobutyrate [extracellular space] <=> Isobutyrate [periplasm] | several | - | WP_084053453.1 or WP_084053614.1 | -
KDO(2)-lipid IV A transport via vector (periplasm to extracellular) | KDO(2)-lipid IV(A) [periplasm] => KDO(2)-lipid IV(A) [extracellular space] | several | - | - | -
Octadecanoate transport via facilitated irreversible diffusion (extracellular to periplasm) | Octadecanoate (n-C18:0) [extracellular space] => Octadecanoate (n-C18:0) [periplasm] | several | - | WP_084053801.1 | -
Octadecenoate (n-C18:1) transport via facilitated irreversible diffusion (extracellular to periplasm) | Octadecenoate (n-C18:1) [extracellular space] => Octadecenoate (n-C18:1) [periplasm] | several | - | WP_084053801.1 | -
Oxalate:Formate antiporter (extracellular to periplasm) | Oxalate [extracellular space] <=> Oxalate [periplasm] | several | - | WP_084053453.1 or WP_084053614.1 | -
Toluene  outer membrane porin transport | Toluene [extracellular space] <=> Toluene [periplasm] | several | - | WP_084053453.1 or WP_084053614.1 | -
Tetradecanoate transport via facilitated irreversible diffusion (extracellular to periplasm) | Tetradecanoate (n-C14:0) [extracellular space] => Tetradecanoate (n-C14:0) [periplasm] | several | - | WP_084053801.1 | -
Tetradecenoate transport via facilitated irreversible diffusion (extracellular to periplasm) | Tetradecenoate (n-C14:1) [extracellular space] => Tetradecenoate (n-C14:1) [periplasm] | several | - | WP_084053801.1 | -

Genes: WP_084053453.1, WP_084053614.1, WP_084053801.1

Subsystem: Transport, Outer Membrane